Organism: Asparagus officinalis
Source: MapMan bin assignment (PLAZA 5.0)

Biosynthesis (12):
evm.TU.AsparagusV1_01.1779.V1.1, evm.TU.AsparagusV1_01.212.V1.1, evm.TU.AsparagusV1_01.219.V1.1, evm.TU.AsparagusV1_01.400.V1.1, evm.TU.AsparagusV1_03.832.V1.1, evm.TU.AsparagusV1_05.1346.V1.1, evm.TU.AsparagusV1_08.2744.V1.1, evm.TU.AsparagusV1_08.336.V1.1, evm.TU.AsparagusV1_10.1527.V1.1, evm.TU.AsparagusV1_10.1528.V1.1, evm.TU.AsparagusV1_Unassigned.662.V1.1, evm.TU.AsparagusV1_Unassigned.907.V1.1

Perception and signal transduction (2):
evm.TU.AsparagusV1_02.22.V1.1, evm.TU.AsparagusV1_08.3568.V1.1

Conjugation and degradation (2):
evm.TU.AsparagusV1_01.2650.V1.1 evm.TU.AsparagusV1_01.334.V1.1

MapMan bin: Phytohormone action > jasmonic acid
Identifier: 11.7
Parent bin: Phytohormone action
Child terms with annotated genes: Phytohormone action > jasmonic acid > biosynthesis (12); Phytohormone action > jasmonic acid > perception and signal transduction (2); Phytohormone action > jasmonic acid > conjugation and degradation (2)
